PlantSEED subsystem: TCA cycle

Organism: Erythranthe guttata. PlantSEED functional roles with their genes and reactions; genes were assigned by protein similarity to curated Arabidopsis enzymes.

NAD-dependent malic enzyme (EC 1.1.1.38)
  genes: Migut.N01711.1, Migut.B01710.1
  NAD + L-Malate <=> NADH + CO2 + Pyruvate
Dihydrolipoamide acetyltransferase component of pyruvate dehydrogenase complex (EC 2.3.1.12)
  genes: Migut.F00923.1, Migut.I01049.1, Migut.D00952.1, Migut.L01074.1, Migut.L01393.1, Migut.E00327.1, Migut.C01244.1
  NAD + CoA + Pyruvate <=> NADH + CO2 + Acetyl-CoA
Dihydrolipoamide dehydrogenase of pyruvate dehydrogenase complex (EC 1.8.1.4)
  genes: Migut.N01387.1, Migut.G00090.1
  NAD + CoA + Pyruvate <=> NADH + CO2 + Acetyl-CoA
Pyruvate dehydrogenase E1 component alpha subunit (EC 1.2.4.1)
  genes: Migut.L01378.1, Migut.E00131.1, Migut.D01961.1
  NAD + CoA + Pyruvate <=> NADH + CO2 + Acetyl-CoA
Pyruvate dehydrogenase E1 component beta subunit (EC 1.2.4.1)
  genes: Migut.K00991.1, Migut.O00356.1, Migut.D01297.1, Migut.M00657.1, Migut.D01762.1
  NAD + CoA + Pyruvate <=> NADH + CO2 + Acetyl-CoA
Citrate synthase (si) (EC 2.3.3.1)
  genes: Migut.M00216.1, Migut.N01657.1, Migut.O00475.1
  CoA + H+ + Citrate <=> H2O + Acetyl-CoA + Oxaloacetate
Malate dehydrogenase (EC 1.1.1.37)
  genes: Migut.H01978.1, Migut.N01114.1, Migut.H00307.1, Migut.I00183.1, Migut.D01813.1, Migut.G00518.1, Migut.N01763.1, Migut.N00269.1
  NAD + L-Malate <=> NADH + Oxaloacetate + H+
Succinyl-CoA ligase [ADP-forming] alpha chain (EC 6.2.1.5)
  genes: Migut.F00794.1, Migut.N00791.1
  ATP + CoA + Succinate <=> ADP + Phosphate + Succinyl-CoA
Succinyl-CoA ligase [ADP-forming] beta chain (EC 6.2.1.5)
  genes: Migut.N02218.1, Migut.D00454.1
  ATP + CoA + Succinate <=> ADP + Phosphate + Succinyl-CoA
2-oxoglutarate dehydrogenase E1 component (EC 1.2.4.2)
  genes: Migut.B01245.1, Migut.N01857.1
  NAD + CoA + 2-Oxoglutarate <=> NADH + CO2 + Succinyl-CoA
Dihydrolipoamide dehydrogenase of 2-oxoglutarate dehydrogenase (EC 1.8.1.4)
  genes: Migut.G00020.1, Migut.N00020.1, Migut.G00021.1
  NAD + CoA + 2-Oxoglutarate <=> NADH + CO2 + Succinyl-CoA
Dihydrolipoamide succinyltransferase component (E2) of 2-oxoglutarate dehydrogenase complex (EC 2.3.1.61)
  genes: Migut.J00796.1, Migut.D02131.1
  NAD + CoA + 2-Oxoglutarate <=> NADH + CO2 + Succinyl-CoA
Malate synthase (EC 2.3.3.9)
  genes: Migut.I00493.1
  CoA + H+ + L-Malate <=> H2O + Acetyl-CoA + Glyoxalate
Isocitrate lyase (EC 4.1.3.1), group II (plants and fungi)
  genes: Migut.M00410.1
  D-threo-Isocitric acid <=> Succinate + Glyoxalate
Fumarate hydratase class II (EC 4.2.1.2)
  genes: Migut.D00123.1
  L-Malate <=> H2O + Fumarate
Aconitate hydratase (EC 4.2.1.3)
  genes: Migut.M01755.1, Migut.M00415.1
  D-threo-Isocitric acid <=> H2O + cis-Aconitate
  Citrate <=> H2O + cis-Aconitate
Succinate dehydrogenase (ubiquinone) flavoprotein subunit SDH1/SDHA (EC 1.3.5.1)
  genes: Migut.L00517.1
  Succinate + Ubiquinone-8 => Fumarate + Ubiquinol-8
Succinate dehydrogenase (ubiquinone) iron-sulfur subunit SDH2/SDHB (EC 1.3.5.1)
  genes: Migut.H00043.1, Migut.K01430.1, Migut.L00112.1
  Succinate + Ubiquinone-8 => Fumarate + Ubiquinol-8
Succinate dehydrogenase (ubiquinone) plant-specific subunit SDH5
  genes: Migut.D01835.1
  Succinate + Ubiquinone-8 => Fumarate + Ubiquinol-8
Succinate dehydrogenase (ubiquinone) plant-specific subunit SDH6
  genes: Migut.D02374.1, Migut.D02371.1
  Succinate + Ubiquinone-8 => Fumarate + Ubiquinol-8
Succinate dehydrogenase (ubiquinone) plant-specific subunit SDH7
  genes: Migut.D01788.1
  Succinate + Ubiquinone-8 => Fumarate + Ubiquinol-8
Succinate dehydrogenase (ubiquinone) plant-specific subunit SDH8
  genes: Migut.B01844.1
  Succinate + Ubiquinone-8 => Fumarate + Ubiquinol-8
Pyruvate decarboxylase (EC 4.1.1.1)
  genes: Migut.J00132.1, Migut.M01062.1, Migut.I00033.1
  Pyruvate + H+ => CO2 + Acetaldehyde
Acetolactate synthase large subunit (EC 2.2.1.6)
  genes: Migut.D01268.1, Migut.I00533.1, Migut.N00877.1
  2 Pyruvate + H+ => CO2 + (S)-2-Acetolactate
  Pyruvate + H+ + 2-Oxobutyrate => CO2 + 2-Aceto-2-hydroxybutanoate
Acetolactate synthase small subunit (EC 2.2.1.6)
  genes: Migut.G00852.1, Migut.N03047.1, Migut.F01831.1
  2 Pyruvate + H+ => CO2 + (S)-2-Acetolactate
  Pyruvate + H+ + 2-Oxobutyrate => CO2 + 2-Aceto-2-hydroxybutanoate

Class: Central Carbon

MetaCyc pathways covered: glyoxylate cycle; TCA cycle II (plants and fungi)